Organism: Vreelandella glaciei. Proteins placed by automatic annotation (unreviewed entries).

Sub-pathway: AMP from ADP
Step 1 of 1: adenylate kinase (EC 2.7.4.3). Genes: adk (HZS80_17895, A0A7Z0RZP1)
  AMP + ATP = 2 ADP [RHEA:12973]

Sub-pathway: AMP from adenine
Step 1 of 1: adenine phosphoribosyltransferase (EC 2.4.2.7). Genes: apt (HZS80_20405, A0A7Z0LX33)
  AMP + diphosphate = 5-phospho-alpha-D-ribose 1-diphosphate + adenine [RHEA:16609]

Pathway: AMP biosynthesis via salvage pathway (purine metabolism) in Vreelandella glaciei.
